L-kynurenine degradation in Cognatundibacterium oligocarboniphilum

Class: Amino-acid degradation. Proteins placed by automatic annotation (unreviewed entries).

Sub-pathway: L-alanine and anthranilate from L-kynurenine
Step 1 of 1: kynureninase (EC 3.7.1.3). Genes: kynU (HV832_04980, A0A850QKB8)
  3-hydroxy-L-kynurenine + H2O = 3-hydroxyanthranilate + L-alanine + H(+) [RHEA:25143]
  L-kynurenine + H2O = anthranilate + L-alanine + H(+) [RHEA:16813]
